# Nucleotide excision repair - Kocuria varians
KEGG pathway kvr03420
Organism: Kocuria varians (Prokaryotes > Bacteria > Actinomycetota > Kocuria)
Projected from a reference pathway through KEGG orthologs, so not all of it need apply to this organism.
Class: Genetic Information Processing > Replication and repair

Genes
mfd (CIB50_0001388): Transcription-repair-coupling factor [K03723; EC 5.6.2.4]
uvrA_2 (CIB50_0001925): UvrABC system protein A [K03701]
uvrA_1 (CIB50_0000565): UvrABC system protein A [K03701]
uvrB (CIB50_0001935): UvrABC system protein B [K03702]
uvrC (CIB50_0001922): UvrABC system protein C [K03703]
uvrD1 (CIB50_0001276): ATP-dependent DNA helicase UvrD1 [K03657; EC 5.6.2.4]
uvrD2 (CIB50_0002296): ATP-dependent DNA helicase UvrD2 [K03657; EC 5.6.2.4]
pcrA (CIB50_0002299): ATP-dependent DNA helicase PcrA [K03657; EC 5.6.2.4]
polA_2 (CIB50_0001944): DNA polymerase I [K02335; EC 2.7.7.7]
ligA (CIB50_0001420): DNA ligase A [K01972; EC 6.5.1.2]
